Organism: Nitratireductor OM-1, genome GCF_003296175.1 (Alphaproteobacteria); 11 of 18 orthologous groups of one pathway present.

- GlpA, Glycerol-3-phosphate dehydrogenase (COG0578; EC 1.1.5.3): DEJ54_RS14800 (WP_162742315.1, 511 aa)
  a quinone + sn-glycerol 3-phosphate = dihydroxyacetone phosphate + a quinol
- GpsA, Glycerol-3-phosphate dehydrogenase (COG0240; EC 1.1.1.94): DEJ54_RS03045 (WP_113153268.1, 340 aa), DEJ54_RS03805 (WP_113153398.1, 358 aa)
  (1) sn-glycerol 3-phosphate + NAD(+) = dihydroxyacetone phosphate + NADH + H(+). (2) sn-glycerol 3-phosphate + NADP(+) = dihydroxyacetone phosphate + NADPH + H(+)
- DAK1, Dihydroxyacetone kinase (COG2376; EC 2.7.1.29;EC 2.7.1.121): DEJ54_RS00540 (WP_113152839.1, 331 aa), DEJ54_RS00545 (WP_113152840.1, 198 aa), DEJ54_RS20155 (WP_113156561.1, 331 aa), DEJ54_RS20160 (WP_113156562.1, 197 aa)
  dihydroxyacetone + ATP = dihydroxyacetone phosphate + ADP + H(+); dihydroxyacetone + phosphoenolpyruvate = dihydroxyacetone phosphate + pyruvate
- HMG1, Hydroxymethylglutaryl-CoA reductase (COG1257; EC 1.1.1.34): DEJ54_RS21290 (WP_113157134.1, 425 aa)
  (R)-mevalonate + 2 NADP(+) + CoA = (3S)-3-hydroxy-3-methylglutaryl-CoA + 2 NADPH + 2 H(+)
- LldD, Isopentenyl-diphosphate delta-isomerase (COG1304; EC 5.3.3.2): DEJ54_RS21830 (WP_113156856.1, 405 aa)
  isopentenyl diphosphate = dimethylallyl diphosphate
- IspA, Geranylgeranyl pyrophosphate synthase (COG0142; EC 2.5.1.10): DEJ54_RS03245 (WP_245447781.1, 288 aa), DEJ54_RS10350 (WP_113154494.1, 337 aa)
  isopentenyl diphosphate + (2E)-geranyl diphosphate = (2E,6E)-farnesyl diphosphate + diphosphate
- IspD, 2-C-methyl-D-erythritol 4-phosphate cytidylyltransferase (COG1211; EC 2.7.7.60): DEJ54_RS14365 (WP_162742310.1, 409 aa)
  2-C-methyl-D-erythritol 4-phosphate + CTP + H(+) = 4-CDP-2-C-methyl-D-erythritol + diphosphate
- IspE, 4-diphosphocytidyl-2-C-methyl-D-erythritol 2-phosphate synthase (COG1947; EC 2.7.1.148): DEJ54_RS10325 (WP_245447490.1, 299 aa)
  4-CDP-2-C-methyl-D-erythritol + ATP = 4-CDP-2-C-methyl-D-erythritol 2-phosphate + ADP + H(+)
- IspF, 2-C-methyl-D-erythritol 2,4-cyclodiphosphate synthase (COG0245; EC 4.6.1.12): DEJ54_RS14365 (WP_162742310.1, 409 aa)
  4-CDP-2-C-methyl-D-erythritol 2-phosphate = 2-C-methyl-D-erythritol 2,4-cyclic diphosphate + CMP
- IspG, 4-hydroxy-3-methylbut-2-enyl diphosphate synthase IspG/GcpE (COG0821; EC 1.17.7.1;EC 1.17.7.3): DEJ54_RS03255 (WP_113156052.1, 415 aa)
  (2E)-4-hydroxy-3-methylbut-2-enyl diphosphate + 2 oxidized [2Fe-2S]-[ferredoxin] + H2O = 2-C-methyl-D-erythritol 2,4-cyclic diphosphate + 2 reduced [2Fe-2S]-[ferredoxin] + H(+); (2E)-4-hydroxy-3-methylbut-2-enyl diphosphate + oxidized [flavodoxin] + H2O + 2 H(+) = 2-C-methyl-D-erythritol 2,4-cyclic diphosphate + reduced [flavodoxin]
- IspH, 4-Hydroxy-3-methylbut-2-enyl diphosphate reductase IspH (COG0761; EC 1.17.7.4): DEJ54_RS10570 (WP_113154532.1, 337 aa)
  (1) isopentenyl diphosphate + 2 oxidized [2Fe-2S]-[ferredoxin] + H2O = (2E)-4-hydroxy-3-methylbut-2-enyl diphosphate + 2 reduced [2Fe-2S]-[ferredoxin] + 2 H(+). (2) dimethylallyl diphosphate + 2 oxidized [2Fe-2S]-[ferredoxin] + H2O = (2E)-4-hydroxy-3-methylbut-2-enyl diphosphate + 2 reduced [2Fe-2S]-[ferredoxin] + 2 H(+)
Not found in this genome: GldA (COG0371), PksG (COG3425), ERG12 (COG1577), ERG8 (COG3890), MVD1 (COG3407), Idi (COG1443), Dxr (COG0743)

Pathway or system: Isoprenoid biosynthesis.
